A KEGG organism pathway
Organism: Bartonella elizabethae (Prokaryotes > Bacteria > Alphaproteobacteria > Bartonella)
Genes are placed on KEGG's reference pathway by orthology. The organism may not use every step.

Reaction sequence 1:
1) L-Glutamate => N-Acetyl-L-glutamate. Acetyl-CoA + L-Glutamate <=> CoA + N-Acetyl-L-glutamate (R00259, EC 2.3.1.1). Catalysed by glutamate N-acetyltransferase / amino-acid N-acetyltransferase: argJ (NCTC12898_00092).
2) N-Acetyl-L-glutamate => N-Acetyl-L-glutamate 5-phosphate. ATP + N-Acetyl-L-glutamate <=> ADP + N-Acetyl-L-glutamate 5-phosphate (R02649, EC 2.7.2.8). Catalysed by acetylglutamate kinase: argB (NCTC12898_01684).
3) N-Acetyl-L-glutamate 5-phosphate => N-Acetyl-L-glutamate 5-semialdehyde. N-Acetyl-L-glutamate 5-semialdehyde + Orthophosphate + NADP+ <=> N-Acetyl-L-glutamate 5-phosphate + NADPH + H+ (R03443, EC 1.2.1.38). Catalysed by N-acetyl-gamma-glutamyl-phosphate reductase: argC (NCTC12898_00645).
4) N-Acetyl-L-glutamate 5-semialdehyde => N-Acetylornithine. N-Acetylornithine + 2-Oxoglutarate <=> N-Acetyl-L-glutamate 5-semialdehyde + L-Glutamate (R02283, EC 2.6.1.11). Catalysed by acetylornithine/N-succinyldiaminopimelate aminotransferase: aruC (NCTC12898_01722).
5) N-Acetylornithine <=> L-Ornithine. N-Acetylornithine + L-Glutamate <=> L-Ornithine + N-Acetyl-L-glutamate (R02282, EC 2.3.1.35). Catalysed by glutamate N-acetyltransferase / amino-acid N-acetyltransferase: argJ.

Further reactions:
Ammonia => L-Glutamine. ATP + L-Glutamate + Ammonia <=> ADP + Orthophosphate + L-Glutamine (R00253, EC 6.3.1.2). Catalysed by glutamine synthetase: puuA (NCTC12898_00239), glnA (NCTC12898_00903).
L-Glutamine => Carbamoyl phosphate. 2 ATP + L-Glutamine + HCO3- + H2O <=> 2 ADP + Orthophosphate + L-Glutamate + Carbamoyl phosphate (R00575, EC 6.3.5.5). Catalysed by carbamoyl-phosphate synthase large subunit: carB (NCTC12898_00417); carbamoyl-phosphate synthase small subunit: carA (NCTC12898_01066).
L-Glutamate <=> Ammonia. L-Glutamate + NAD+ + H2O <=> 2-Oxoglutarate + Ammonia + NADH + H+ (R00243, EC 1.4.1.2). Catalysed by glutamate dehydrogenase: gdhB (NCTC12898_01554).
L-Glutamine => Ammonia. L-Glutamine + H2O <=> L-Glutamate + Ammonia (R00256, EC 3.5.1.2, 6.3.5.5). Catalysed by carbamoyl-phosphate synthase large subunit: carB; carbamoyl-phosphate synthase small subunit: carA; phosphoribosylformylglycinamidine synthase subunit PurQ / glutaminase: purQ (NCTC12898_00608).
2-Oxoglutarate => L-Glutamate. L-Aspartate + 2-Oxoglutarate <=> Oxaloacetate + L-Glutamate (R00355, EC 2.6.1.1). Catalysed by aspartate aminotransferase: NCTC12898_00415.

Name of this pathway: Arginine biosynthesis - Bartonella elizabethae
KEGG pathway bez00220
Class: Metabolism > Amino acid metabolism

Modules complete in this genome:
Ornithine biosynthesis, glutamate => ornithine (M00028)
